Ubiquinone and other terpenoid-quinone biosynthesis in Kluyveromyces marxianus
Subsystem of ecModel_batch (Yeast-Species-GEMs, ec_Kluyveromyces_marxianus_GEM), a genome-scale metabolic model of Kluyveromyces marxianus. It holds 13 reactions and 11 genes.

- 2-hexaprenyl-6-methoxyphenol [mitochondrion] + oxygen [mitochondrion] + 1.4029e-05 prot_W0T2F2 [cytoplasm] + 1.4029e-05 prot_W0T302 [cytoplasm] + 1.4029e-05 prot_W0T570 [cytoplasm] + 1.4029e-05 prot_W0T8B8 [cytoplasm] + 1.4029e-05 prot_W0TD47 [cytoplasm] + 1.4029e-05 prot_W0TEV1 [cytoplasm] + 1.4029e-05 prot_W0TGJ8 [cytoplasm] -> 2-hexaprenyl-6-methoxy-1,4-benzoquinone [mitochondrion] + H2O [mitochondrion]. 2-hexaprenyl-6-methoxyphenol monooxygenase (No1), encoded by COQ4 and COQ8 and COQ6 and COQ9 and COQ5 and COQ3 and CAT5.
- 2-hexaprenyl-6-methoxy-1,4-benzoquinone [mitochondrion] + S-adenosyl-L-methionine [mitochondrion] + 3.9683e-05 prot_W0T2F2 [cytoplasm] + 3.9683e-05 prot_W0T302 [cytoplasm] + 3.9683e-05 prot_W0T570 [cytoplasm] + 3.9683e-05 prot_W0T8B8 [cytoplasm] + 3.9683e-05 prot_W0TD47 [cytoplasm] + 3.9683e-05 prot_W0TEV1 [cytoplasm] + 3.9683e-05 prot_W0TGJ8 [cytoplasm] -> 2-hexaprenyl-6-methoxy-3-methyl-1,4-benzoquinone [mitochondrion] + H+ [mitochondrion] + S-adenosyl-L-homocysteine [mitochondrion]. 2-hexaprenyl-6-methoxy-1,4-benzoquinone methyltransferase (No1), encoded by COQ4 and COQ8 and COQ6 and COQ9 and COQ5 and COQ3 and CAT5.
- 2-hexaprenyl-6-methoxy-3-methyl-1,4-benzoquinone [mitochondrion] + H+ [mitochondrion] + NADH [mitochondrion] + oxygen [mitochondrion] + 0.00020425 prot_W0T2F2 [cytoplasm] + 0.00020425 prot_W0T302 [cytoplasm] + 0.00020425 prot_W0T570 [cytoplasm] + 0.00020425 prot_W0T8B8 [cytoplasm] + 0.00020425 prot_W0TD47 [cytoplasm] + 0.00020425 prot_W0TEV1 [cytoplasm] + 0.00020425 prot_W0TGJ8 [cytoplasm] -> 2-hexaprenyl-5-hydroxy-6-methoxy-3-methyl-1,4-benzoquinone [mitochondrion] + H2O [mitochondrion] + NAD [mitochondrion]. quinone oxidoreductase (No1), encoded by COQ4 and COQ8 and COQ6 and COQ9 and COQ5 and COQ3 and CAT5.
- 2-hexaprenyl-5-hydroxy-6-methoxy-3-methyl-1,4-benzoquinone [mitochondrion] + H+ [mitochondrion] + S-adenosyl-L-methionine [mitochondrion] + 3.9683e-05 prot_W0T2F2 [cytoplasm] + 3.9683e-05 prot_W0T302 [cytoplasm] + 3.9683e-05 prot_W0T570 [cytoplasm] + 3.9683e-05 prot_W0T8B8 [cytoplasm] + 3.9683e-05 prot_W0TD47 [cytoplasm] + 3.9683e-05 prot_W0TEV1 [cytoplasm] + 3.9683e-05 prot_W0TGJ8 [cytoplasm] -> S-adenosyl-L-homocysteine [mitochondrion] + ubiquinol-6 [mitochondrion]. hexaprenyldihydroxybenzoate methyltransferase (No1), encoded by COQ4 and COQ8 and COQ6 and COQ9 and COQ5 and COQ3 and CAT5.
- 4-hydroxybenzoate [mitochondrion] + hexaprenyl diphosphate [mitochondrion] + 0.036619 prot_W0T503 [cytoplasm] -> 3-hexaprenyl-4-hydroxybenzoic acid [mitochondrion] + diphosphate [mitochondrion]. hydroxybenzoate octaprenyltransferase (No1), encoded by COQ2.
- 3-hexaprenyl-4,5-dihydroxybenzoic acid [mitochondrion] + S-adenosyl-L-methionine [mitochondrion] + 3.9683e-05 prot_W0T2F2 [cytoplasm] + 3.9683e-05 prot_W0T302 [cytoplasm] + 3.9683e-05 prot_W0T570 [cytoplasm] + 3.9683e-05 prot_W0T8B8 [cytoplasm] + 3.9683e-05 prot_W0TD47 [cytoplasm] + 3.9683e-05 prot_W0TEV1 [cytoplasm] + 3.9683e-05 prot_W0TGJ8 [cytoplasm] -> 3-hexaprenyl-4-hydroxy-5-methoxybenzoic acid [mitochondrion] + H+ [mitochondrion] + S-adenosyl-L-homocysteine [mitochondrion]. S-adenosyl-L-methionine:3-hexaprenyl-4,5-dihydroxylate O-methyltransferase (No1), encoded by COQ4 and COQ8 and COQ6 and COQ9 and COQ5 and COQ3 and CAT5.
- 2-oxoadipic acid + L-glutamate -> 2-oxoglutarate + L-2-aminoadipate in the cytoplasm. 2-aminoadipate transaminase (EC 2.6.1.39, 2.6.1.57, 2.6.1.7), encoded by YER152C or ARO8 or BNA3.
- 2-oxoglutarate + L-phenylalanine -> keto-phenylpyruvate + L-glutamate in the cytoplasm. phenylalanine transaminase (EC 2.6.1.39, 2.6.1.57), encoded by ARO8.
- keto-phenylpyruvate + L-glutamate -> 2-oxoglutarate + L-phenylalanine in the cytoplasm. phenylalanine transaminase (reversible) (EC 2.6.1.39, 2.6.1.57), encoded by ARO8.
- 2-oxoglutarate + L-tryptophan -> indole-3-pyruvate + L-glutamate in the cytoplasm. tryptophan transaminase (EC 2.6.1.39, 2.6.1.57), encoded by ARO8.
- 3-(4-hydroxyphenyl)pyruvate + L-glutamate -> 2-oxoglutarate + L-tyrosine in the cytoplasm. tyrosine transaminase (EC 2.6.1.39, 2.6.1.57), encoded by ARO8.
- 2-oxoglutarate + L-2-aminoadipate -> 2-oxoadipic acid + L-glutamate in the cytoplasm. 2-aminoadipate transaminase (reversible) (EC 2.6.1.39, 2.6.1.57, 2.6.1.7), encoded by YER152C or ARO8 or BNA3.
- 2-oxoglutarate + L-tyrosine -> 3-(4-hydroxyphenyl)pyruvate + L-glutamate in the cytoplasm. tyrosine transaminase (reversible) (EC 2.6.1.39, 2.6.1.57), encoded by ARO8.

Genes: YER152C, ARO8, BNA3, COQ4, COQ8, COQ6, COQ9, COQ5, COQ3, CAT5, COQ2